Type II secretion/Type IV pili in Obesumbacterium proteus DSM 2777

Genome GCF_001586165.1 (Gammaproteobacteria); 14 of 27 orthologous groups present.

- GspD, Type II/type III secretion systems/type IV pilus secretin GspD/PulD/PilQ/YscC/InvG/EscC/HrcC,GspD/ SctC family (COG1450): DSM2777_RS01290 (WP_061552982.1, 494 aa)
- GspE, Type II secretion system/type IV pilus assembly ATPase GspE/PulE/PilB (COG2804): DSM2777_RS00985 (WP_061552944.1, 522 aa), DSM2777_RS07295 (WP_074399225.1, 467 aa)
- GspF, Type II secretion system/type IV pilus membrane platform protein GspF/PulF/PilC (COG1459): DSM2777_RS00980 (WP_061552943.1, 372 aa), DSM2777_RS07290 (WP_061553552.1, 398 aa)
- GspL, Type II secretion system/type IV pilus alignment protein GspL/PulL/PilM (COG4972): DSM2777_RS04840 (WP_061553315.1, 280 aa)
- GspM, Type II secretion system/type IV pilus alignment protein GspM/PulM/PilN (COG3166): DSM2777_RS04845 (WP_061553316.1, 176 aa)
- GspO, Type II secretion system/type IV prepilin peptidase GspO/PulO/PilD (COG1989): DSM2777_RS00965 (WP_061552942.1, 226 aa), DSM2777_RS23640 (WP_064645379.1, 257 aa)
- GspO, Type II secretion system/type IV prepilin peptidase GspO/PulO/PilD (COG2165): DSM2777_RS07615 (WP_237087822.1, 147 aa)
- GspS, Type II secretion system pilotin GspS/PulS/OutS/YacC (COG6002): DSM2777_RS19755 (WP_061555445.1, 137 aa)
- ComE, Type II secretion system/DNA uptake membrane channel ComE/HofQ (COG4796): DSM2777_RS04860 (WP_061553319.1, 435 aa)
- PulJ, Type II secretion system protein PulJ/XcpW (COG4795): DSM2777_RS07620 (WP_061553592.1, 193 aa)
- PilA, Type IV pilus major pilin PilA (COG4969): DSM2777_RS07300 (WP_082790862.1, 160 aa)
- PilF, Type IV pilus assembly pilotin PilF, contains TPR repeats (COG3063): DSM2777_RS21025 (WP_061555080.1, 250 aa)
- PilT, Type IV pilus retraction ATPase PilT/PilU (COG2805): DSM2777_RS23300 (WP_061555257.1, 338 aa)
- PilV, Type IV pilus minor pilin/pseudopilin PilV (COG4967): DSM2777_RS07630 (WP_061553594.1, 123 aa)
Not found in this genome: EpsS (COG6003), FimT (COG4970), GspC (COG3031), GspN (COG6001), PilO (COG3167), FimV (COG3170), PilE (COG4968), PilJ (COG6004), PilW (COG4966), PilX (COG4726), PilY1 (COG3419), PilX2 (COG6006), PilY2 (COG6005)
